Bacteriochlorophyll biosynthesis (light-independent) in Methylobacterium durans

Class: Porphyrin-containing compound metabolism. Proteins placed by automatic annotation (unreviewed entries).

Member: ferredoxin:protochlorophyllide reductase (ATP-dependent) (EC 1.3.7.7). Genes: bchL (DK389_01055, A0A2U8W179)
  chlorophyllide a + oxidized 2[4Fe-4S]-[ferredoxin] + 2 ADP + 2 phosphate = protochlorophyllide a + reduced 2[4Fe-4S]-[ferredoxin] + 2 ATP + 2 H2O [RHEA:28202]
Member: magnesium-protoporphyrin IX monomethyl ester (oxidative) cyclase (EC 1.14.13.81). Genes: acsF (DK389_01020, A0A2U8W1T4)
  Mg-protoporphyrin IX 13-monomethyl ester + 3 NADPH + 3 O2 + 2 H(+) = 3,8-divinyl protochlorophyllide a + 3 NADP(+) + 5 H2O [RHEA:33235]
